L-lysine biosynthesis via DAP pathway in Actinomadura decatromicini

Class: Amino-acid biosynthesis. Proteins placed by automatic annotation (unreviewed entries).

Sub-pathway: (S)-tetrahydrodipicolinate from L-aspartate
Step 1 of 4: aspartate kinase (EC 2.7.2.4). Genes: FXF68_09575 (A0A5D3FRQ6)
  L-aspartate + ATP = 4-phospho-L-aspartate + ADP [RHEA:23776]
Step 2 of 4: aspartate-semialdehyde dehydrogenase (EC 1.2.1.11). Genes: asd (FXF68_24600, A0A5D3FGA6)
  L-aspartate 4-semialdehyde + phosphate + NADP(+) = 4-phospho-L-aspartate + NADPH + H(+) [RHEA:24284]
Step 3 of 4: 4-hydroxy-tetrahydrodipicolinate synthase (EC 4.3.3.7). Genes: dapA (FXF68_37855, A0A5D3F772), dapA (FXF68_21410, A0A5D3FH56)
  L-aspartate 4-semialdehyde + pyruvate = (2S,4S)-4-hydroxy-2,3,4,5-tetrahydrodipicolinate + H2O + H(+) [RHEA:34171]
Step 4 of 4: 4-hydroxy-tetrahydrodipicolinate reductase (EC 1.17.1.8). Genes: dapB (FXF68_21480, A0A5D3FJ87)
  (S)-2,3,4,5-tetrahydrodipicolinate + NAD(+) + H2O = (2S,4S)-4-hydroxy-2,3,4,5-tetrahydrodipicolinate + NADH + H(+) [RHEA:35323]
  (S)-2,3,4,5-tetrahydrodipicolinate + NADP(+) + H2O = (2S,4S)-4-hydroxy-2,3,4,5-tetrahydrodipicolinate + NADPH + H(+) [RHEA:35331]

Sub-pathway: DL-2,6-diaminopimelate from LL-2,6-diaminopimelate
Step 1 of 1: diaminopimelate epimerase (EC 5.1.1.7). Genes: dapF (FXF68_21235, A0A5D3FH22)
  (2S,6S)-2,6-diaminopimelate = meso-2,6-diaminopimelate [RHEA:15393]

Sub-pathway: L-lysine from DL-2,6-diaminopimelate
Step 1 of 1: diaminopimelate decarboxylase (EC 4.1.1.20). Genes: lysA (FXF68_04540, A0A5D3FXX4)
  meso-2,6-diaminopimelate + H(+) = L-lysine + CO2 [RHEA:15101]
